Organism: Phyllostachys edulis
Source: MapMan bin assignment (PLAZA 5.0)

Coniferin beta-glucosidase (4):
PH02Gene39745, PH02Gene39746, PH02Gene41803, PH02Gene41804

MapMan bin: Cell wall organisation > lignin > monolignol glycosylation and deglycosylation
Identifier: 21.6.3
Parent bin: Cell wall organisation > lignin
Child terms with annotated genes: Cell wall organisation > lignin > monolignol glycosylation and deglycosylation > coniferin beta-glucosidase (4)
